RNA biosynthesis > transcriptional regulation > Homeobox  transcription factor superfamily > transcription factor (HOX)
Arabidopsis thaliana, MapMan bin assignment (MapMan store resource 532)

Identifier: 15.5.3.7
Parent bin: RNA biosynthesis > transcriptional regulation > Homeobox  transcription factor superfamily

Genes assigned to this bin (1):
- AT4G03250 (Homeodomain-like superfamily protein)
